Organism: Aequorivita viscosa. Proteins placed by automatic annotation (unreviewed entries).

Sub-pathway: protein N(6)-(lipoyl)lysine from lipoate
Step 1 of 2: lipoate--protein ligase (EC 6.3.1.20). Genes: SAMN04487908_11413 (A0A1M6IEK0)
  L-lysyl-[lipoyl-carrier protein] + (R)-lipoate + ATP = N(6)-[(R)-lipoyl]-L-lysyl-[lipoyl-carrier protein] + AMP + diphosphate + H(+) [RHEA:49288]

Pathway: protein lipoylation via exogenous pathway (protein modification) in Aequorivita viscosa.
